orange1.1g018407m.g targets
Citrus sinensis, PlantRegMap

Method: promoter scan with the factor's binding motif, no further support

Genes with the motif in their promoter (268):
orange1.1g046364m.g, orange1.1g008827m.g, orange1.1g000527m.g, orange1.1g044118m.g, orange1.1g008561m.g, orange1.1g045877m.g, orange1.1g026645m.g, orange1.1g007285m.g, orange1.1g015683m.g, orange1.1g008104m.g, orange1.1g000174m.g, orange1.1g040698m.g, orange1.1g001440m.g, orange1.1g041782m.g, orange1.1g005719m.g, orange1.1g042246m.g, orange1.1g041195m.g, orange1.1g030964m.g, orange1.1g009992m.g, orange1.1g014695m.g, orange1.1g021436m.g, orange1.1g037424m.g, orange1.1g039647m.g, orange1.1g008336m.g, orange1.1g047336m.g,
orange1.1g013155m.g, orange1.1g017201m.g, orange1.1g001018m.g, orange1.1g024983m.g, orange1.1g047148m.g, orange1.1g024001m.g, orange1.1g042792m.g, orange1.1g047627m.g, orange1.1g028305m.g, orange1.1g028709m.g, orange1.1g034261m.g, orange1.1g013023m.g, orange1.1g002758m.g, orange1.1g038664m.g, orange1.1g037392m.g, orange1.1g030292m.g, orange1.1g012907m.g, orange1.1g024891m.g, orange1.1g008610m.g, orange1.1g045148m.g, orange1.1g005316m.g, orange1.1g025214m.g, orange1.1g044053m.g, orange1.1g042169m.g, orange1.1g039883m.g,
orange1.1g038815m.g, orange1.1g002044m.g, orange1.1g027751m.g, orange1.1g017611m.g, orange1.1g045309m.g, orange1.1g035694m.g, orange1.1g039635m.g, orange1.1g014982m.g, orange1.1g037913m.g, orange1.1g006702m.g, orange1.1g019200m.g, orange1.1g045826m.g, orange1.1g046586m.g, orange1.1g042502m.g, orange1.1g048640m.g, orange1.1g041921m.g, orange1.1g040200m.g, orange1.1g042936m.g, orange1.1g041800m.g, orange1.1g030077m.g, orange1.1g035767m.g, orange1.1g026416m.g, orange1.1g043185m.g, orange1.1g010076m.g, orange1.1g037293m.g,
orange1.1g041609m.g, orange1.1g006206m.g, orange1.1g048139m.g, orange1.1g016353m.g, orange1.1g024610m.g, orange1.1g043132m.g, orange1.1g042688m.g, orange1.1g009204m.g, orange1.1g002015m.g, orange1.1g047991m.g, orange1.1g045496m.g, orange1.1g045315m.g, orange1.1g046360m.g, orange1.1g035942m.g, orange1.1g044890m.g, orange1.1g047263m.g, orange1.1g044521m.g, orange1.1g046822m.g, orange1.1g039180m.g, orange1.1g037858m.g, orange1.1g018346m.g, orange1.1g038728m.g, orange1.1g004855m.g, orange1.1g013684m.g, orange1.1g033344m.g,
orange1.1g035739m.g, orange1.1g035964m.g, orange1.1g014663m.g, orange1.1g025744m.g, orange1.1g018586m.g, orange1.1g014734m.g, orange1.1g035695m.g, orange1.1g017724m.g, orange1.1g036672m.g, orange1.1g040353m.g, orange1.1g034647m.g, orange1.1g043269m.g, orange1.1g048822m.g, orange1.1g033538m.g, orange1.1g018593m.g, orange1.1g032193m.g, orange1.1g031898m.g, orange1.1g007543m.g, orange1.1g003790m.g, orange1.1g038428m.g, orange1.1g033311m.g, orange1.1g022083m.g, orange1.1g005756m.g, orange1.1g001195m.g, orange1.1g045707m.g,
orange1.1g042847m.g, orange1.1g039118m.g, orange1.1g041371m.g, orange1.1g006103m.g, orange1.1g043362m.g, orange1.1g034102m.g, orange1.1g034725m.g, orange1.1g004860m.g, orange1.1g035208m.g, orange1.1g046350m.g, orange1.1g007679m.g, orange1.1g007165m.g, orange1.1g030711m.g, orange1.1g048062m.g, orange1.1g045679m.g, orange1.1g043820m.g, orange1.1g036386m.g, orange1.1g033048m.g, orange1.1g018524m.g, orange1.1g001568m.g, orange1.1g041035m.g, orange1.1g002245m.g, orange1.1g042411m.g, orange1.1g019961m.g, orange1.1g009054m.g,
orange1.1g017119m.g, orange1.1g004028m.g, orange1.1g035257m.g, orange1.1g014622m.g, orange1.1g001690m.g, orange1.1g007550m.g, orange1.1g020545m.g, orange1.1g039695m.g, orange1.1g019636m.g, orange1.1g004565m.g, orange1.1g007975m.g, orange1.1g003567m.g, orange1.1g046134m.g, orange1.1g034425m.g, orange1.1g005380m.g, orange1.1g007278m.g, orange1.1g030468m.g, orange1.1g001743m.g, orange1.1g007890m.g, orange1.1g036725m.g, orange1.1g047375m.g, orange1.1g025171m.g, orange1.1g030487m.g, orange1.1g002676m.g, orange1.1g035041m.g,
orange1.1g042412m.g, orange1.1g034866m.g, orange1.1g003368m.g, orange1.1g018814m.g, orange1.1g043765m.g, orange1.1g017282m.g, orange1.1g039204m.g, orange1.1g044311m.g, orange1.1g039858m.g, orange1.1g037275m.g, orange1.1g043030m.g, orange1.1g041414m.g, orange1.1g017634m.g, orange1.1g040206m.g, orange1.1g015616m.g, orange1.1g046488m.g, orange1.1g040073m.g, orange1.1g045150m.g, orange1.1g040134m.g, orange1.1g042956m.g, orange1.1g039772m.g, orange1.1g014310m.g, orange1.1g019343m.g, orange1.1g025532m.g, orange1.1g047044m.g,
orange1.1g008182m.g, orange1.1g008421m.g, orange1.1g043102m.g, orange1.1g034546m.g, orange1.1g010855m.g, orange1.1g031324m.g, orange1.1g037075m.g, orange1.1g000380m.g, orange1.1g024982m.g, orange1.1g001361m.g, orange1.1g012716m.g, orange1.1g032286m.g, orange1.1g041759m.g, orange1.1g036401m.g, orange1.1g006446m.g, orange1.1g028291m.g, orange1.1g046732m.g, orange1.1g045405m.g, orange1.1g023803m.g, orange1.1g024714m.g, orange1.1g031031m.g, orange1.1g040258m.g, orange1.1g037425m.g, orange1.1g025437m.g, orange1.1g039626m.g,
orange1.1g036889m.g, orange1.1g006399m.g, orange1.1g002476m.g, orange1.1g037839m.g, orange1.1g038951m.g, orange1.1g020931m.g, orange1.1g029643m.g, orange1.1g025400m.g, orange1.1g037063m.g, orange1.1g037772m.g, orange1.1g036369m.g, orange1.1g014365m.g, orange1.1g042940m.g, orange1.1g016333m.g, orange1.1g031939m.g, orange1.1g035068m.g, orange1.1g035522m.g, orange1.1g010639m.g, orange1.1g018747m.g, orange1.1g028183m.g, orange1.1g039263m.g, orange1.1g047194m.g, orange1.1g006899m.g, orange1.1g012534m.g, orange1.1g038634m.g,
orange1.1g008293m.g, orange1.1g002782m.g, orange1.1g013845m.g, orange1.1g014340m.g, orange1.1g010336m.g, orange1.1g026868m.g, orange1.1g040823m.g, orange1.1g009845m.g, orange1.1g027375m.g, orange1.1g025193m.g, orange1.1g045210m.g, orange1.1g019891m.g, orange1.1g015268m.g, orange1.1g012016m.g, orange1.1g013640m.g, orange1.1g008623m.g, orange1.1g023080m.g, orange1.1g008844m.g
